Phospholipid metabolism in Mycoplasma phocoenae

Class: Lipid metabolism. Proteins placed by automatic annotation (unreviewed entries).

Member: acyl phosphate:glycerol-3-phosphate acyltransferase (EC 2.3.1.275). Genes: plsY (HGG69_01340, A0A858U6S0)
  an acyl phosphate + sn-glycerol 3-phosphate = a 1-acyl-sn-glycero-3-phosphate + phosphate [RHEA:34075]
Member: phosphate acyltransferase (EC 2.3.1.274). Genes: plsX (HGG69_02920, A0A858U5B4)
  a fatty acyl-[ACP] + phosphate = an acyl phosphate + holo-[ACP] [RHEA:42292]
